L-isoleucine biosynthesis in Zygosaccharomyces mellis

Class: Amino-acid biosynthesis. Proteins placed by automatic annotation (unreviewed entries).

Sub-pathway: 2-oxobutanoate from L-threonine
Step 1 of 1: threonine ammonia-lyase (EC 4.3.1.19). Genes: ILV1 (ZYGM_003232, A0A4C2E8K0)
  L-threonine = 2-oxobutanoate + NH4(+) [RHEA:22108]

Sub-pathway: L-isoleucine from 2-oxobutanoate
Step 1 of 4: acetolactate synthase (EC 2.2.1.6). Genes: ILV2 (ZYGM_003702, A0A4C2E3B2)
  2 pyruvate + H(+) = (2S)-2-acetolactate + CO2 [RHEA:25249]
Step 2 of 4: ketol-acid reductoisomerase (NADP(+)) (EC 1.1.1.86); ketol-acid reductoisomerase [NAD(P)(+)] (EC 1.1.1.383). Genes: ILV5 (ZYGM_004884, A0A4C2E3P3)
  (2R)-2,3-dihydroxy-3-methylbutanoate + NADP(+) = (2S)-2-acetolactate + NADPH + H(+) [RHEA:22068]
  (2R,3R)-2,3-dihydroxy-3-methylpentanoate + NADP(+) = (S)-2-ethyl-2-hydroxy-3-oxobutanoate + NADPH + H(+) [RHEA:13493]
Step 3 of 4: dihydroxy-acid dehydratase (EC 4.2.1.9). Genes: ILV3_2 (ZYGM_004582, A0A4C2E3U7), ILV3_1 (ZYGM_000126, A0A4C2EC02)
  (2R,3R)-2,3-dihydroxy-3-methylpentanoate = (S)-3-methyl-2-oxopentanoate + H2O [RHEA:27694]
  (2R)-2,3-dihydroxy-3-methylbutanoate = 3-methyl-2-oxobutanoate + H2O [RHEA:24809]

Not placed at a step:
Other members. Genes: ILV6 (ZYGM_003228, A0A4C2E5C9)
